# Cytoskeleton organisation > microtubular network > Kinesin microtubule-based motor protein activities > motor protein (Kinesin-13)

Organism: Lotus japonicus
Source: MapMan bin assignment (MapMan store resource 543)

Genes assigned to this bin (4):
lotjagi6g1v0250300 lotjagi3g1v0365600 lotjagi2g1v0215500 lotjagi3g1v0017300

Identifier: 20.1.3.11
Parent bin: Cytoskeleton organisation > microtubular network > Kinesin microtubule-based motor protein activities
